NAD(+) biosynthesis in Balaenoptera physalus

Class: Cofactor biosynthesis. Proteins placed by automatic annotation (unreviewed entries).

Sub-pathway: deamido-NAD(+) from nicotinate D-ribonucleotide
Step 1 of 1: nicotinate-nucleotide adenylyltransferase (EC 2.7.7.18); nicotinamide-nucleotide adenylyltransferase (EC 2.7.7.1). Genes: E2I00_007730 (A0A643BQ53)
  nicotinate beta-D-ribonucleotide + ATP + H(+) = deamido-NAD(+) + diphosphate [RHEA:22860]
  beta-nicotinamide D-ribonucleotide + ATP + H(+) = diphosphate + NAD(+) [RHEA:21360]

Sub-pathway: nicotinamide D-ribonucleotide from 5-phospho-alpha-D-ribose 1-diphosphate and nicotinamide
Step 1 of 1: nicotinamide phosphoribosyltransferase (EC 2.4.2.12). Genes: E2I00_002664 (A0A6A1QBD4)
  beta-nicotinamide D-ribonucleotide + diphosphate = 5-phospho-alpha-D-ribose 1-diphosphate + nicotinamide + H(+) [RHEA:16149]

Not placed at a step:
Other members. Genes: E2I00_008119 (A0A643C3Z8), E2I00_019559 (A0A6A1PYU2)
